Organism: Streptosporangium sandarakinum. Proteins placed by automatic annotation (unreviewed entries).

Sub-pathway: L-leucine from 3-methyl-2-oxobutanoate
Step 1 of 4: 2-isopropylmalate synthase (EC 2.3.3.13). Genes: leuA (HDA43_000351, A0A852UMN8), leuA (HDA43_001297, A0A852UU69)
  3-methyl-2-oxobutanoate + acetyl-CoA + H2O = (2S)-2-isopropylmalate + CoA + H(+) [RHEA:21524]
Step 2 of 4: 3-isopropylmalate dehydratase (EC 4.2.1.33). Genes: leuC (HDA43_004527, A0A852V2U2), leuD (HDA43_004526, A0A852V8C1)
  (2R,3S)-3-isopropylmalate = (2S)-2-isopropylmalate [RHEA:32287]
Step 4 of 4: branched-chain-amino-acid transaminase (EC 2.6.1.42). Genes: HDA43_004550 (A0A852V1K1)
  L-leucine + 2-oxoglutarate = 4-methyl-2-oxopentanoate + L-glutamate [RHEA:18321]
  L-valine + 2-oxoglutarate = 3-methyl-2-oxobutanoate + L-glutamate [RHEA:24813]
  L-isoleucine + 2-oxoglutarate = (S)-3-methyl-2-oxopentanoate + L-glutamate [RHEA:24801]

Pathway: L-leucine biosynthesis (amino-acid biosynthesis) in Streptosporangium sandarakinum.
